Phytohormone action > auxin > biosynthesis > indole-3-pyruvic acid (IPyA) pathway > tryptophan aminotransferase
Olea europaea, MapMan bin assignment (PLAZA 5.0)

Identifier: 11.2.1.1.1
Parent bin: Phytohormone action > auxin > biosynthesis > indole-3-pyruvic acid (IPyA) pathway

Genes assigned to this bin (5):
Oeu013169.1 Oeu036525.1 Oeu049181.1 Oeu056720.1 Oeu056721.1
